Organism: Fragaria vesca
Source: MapMan bin assignment (PLAZA 5.0)

Genes assigned to this bin (1):
- FvH4_1g24710

MapMan bin: Cell cycle organisation > mitosis and meiosis > meiotic recombination > meiotic crossover > RTR Holliday junction dissolution complex > topoisomerase component TOP3-alpha
Identifier: 13.3.5.5.3.2
Parent bin: Cell cycle organisation > mitosis and meiosis > meiotic recombination > meiotic crossover > RTR Holliday junction dissolution complex
